Cytoskeleton organisation > microfilament network > actin polymerisation > formin actin filament elongation factor activities > group-II formin
Lupinus albus, MapMan bin assignment (PLAZA 5.0)

Identifier: 20.2.2.6.2
Parent bin: Cytoskeleton organisation > microfilament network > actin polymerisation > formin actin filament elongation factor activities

Genes assigned to this bin (11):
- Lalb_Chr05g0215371
- Lalb_Chr11g0072711
- Lalb_Chr12g0196991
- Lalb_Chr16g0380671
- Lalb_Chr11g0072701
- Lalb_Chr24g0402011
- Lalb_Chr08g0235421
- Lalb_Chr13g0300901
- Lalb_Chr14g0361781
- Lalb_Chr09g0325211
- Lalb_Chr13g0303061
